Gut microbiome atlas model msp_0534: Aminoacyl-tRNA biosynthesis
Organism: Firmicutes bacterium CAG:176 63 11 (metagenomic species pangenome msp_0534)
18 reactions.
The model file names no subsystems; reactions are grouped by the subsystem or pathway that their identifiers have in BiGG, VMH, KEGG or MetaCyc, so a group may be only a fragment of its pathway.

1. L-Tyrosine:tRNA(Tyr) ligase (AMP-forming), EC 6.1.1.1
   ATP + H+ + L-Tyrosine + tRNA(Tyr) => PPi + AMP + L-Tyrosyl-tRNA(Tyr)  (cytosol)

2. L-Alanine:tRNA(Ala) ligase (AMP-forming), EC 6.1.1.7
   ATP + L-Alanine + H+ + tRNA(Ala) => PPi + AMP + L-Alanyl-tRNA  (cytosol)

3. L-Arginine:tRNA(Arg) ligase (AMP-forming), EC 6.1.1.19
   ATP + L-Arginine + H+ + tRNA(Arg) => PPi + AMP + L-Arginyl-tRNA  (cytosol)

4. L-Asparagine:tRNA(Asn) ligase (AMP-forming), EC 6.1.1.22
   ATP + H+ + L-Asparagine + tRNA(Asn) => PPi + AMP + Asn-tRNA(Asn)  (cytosol)

5. L-Cysteine:tRNA(Cys) ligase (AMP-forming), EC 6.1.1.16
   ATP + H+ + L-Cysteine + tRNA(Cys) => PPi + AMP + L-Cysteinyl-tRNA(Cys)  (cytosol)

6. L-Glutamine:tRNA(Gln) ligase (AMP-forming), EC 6.1.1.18
   ATP + L-Glutamine + H+ + tRNA(Gln) => PPi + AMP + Gln-tRNA(Gln)  (cytosol)

7. Glycine:tRNA(Gly) ligase (AMP-forming), EC 6.1.1.14
   ATP + Glycine + H+ + tRNA(Gly) => PPi + AMP + Glycyl-tRNA(Gly)  (cytosol)

8. L-Histidine:tRNA(His) ligase (AMP-forming), EC 6.1.1.21
   ATP + H+ + L-Histidine + tRNA(His) => PPi + AMP + L-Histidyl-tRNA(His)  (cytosol)

9. L-Isoleucine:tRNA(Ile) ligase (AMP-forming), EC 6.1.1.5
   ATP + H+ + L-Isoleucine + tRNA(Ile) => PPi + AMP + L-Isoleucyl-tRNA(Ile)  (cytosol)

10. L-Leucine:tRNA(Leu) ligase (AMP-forming), EC 6.1.1.4
   ATP + H+ + L-Leucine + tRNA(Leu) => PPi + AMP + L-Leucyl-tRNA  (cytosol)

11. L-Methionine:tRNAMet ligase (AMP-forming), EC 6.1.1.10
   ATP + L-Methionine + H+ + tRNA(Met) => PPi + AMP + L-Methionyl-tRNA  (cytosol)

12. L-Phenylalanine:tRNA(Ala) ligase (AMP-forming), EC 6.1.1.20
   ATP + L-Phenylalanine + H+ + tRNA(Phe) => PPi + AMP + L-Phenylalanyl-tRNA(Phe)  (cytosol)

13. L-Proline:tRNA(Pro) ligase (AMP-forming), EC 6.1.1.15
   ATP + H+ + L-Proline + tRNA(Pro) => PPi + AMP + L-Prolyl-tRNA(Pro)  (cytosol)

14. L-Serine:tRNA(Ser) ligase (AMP-forming), EC 6.1.1.11
   ATP + L-Serine + tRNA(Ser) => PPi + AMP + L-Seryl-tRNA(Ser)  (cytosol)

15. L-Threonine:tRNA(Thr) ligase (AMP-forming), EC 6.1.1.3
   ATP + L-Threonine + tRNA(Thr) => PPi + AMP + L-Threonyl-tRNA(Thr)  (cytosol)

16. L-Tryptophan -tRNA(Trp) ligase (AMP-forming), EC 6.1.1.2
   ATP + L-Tryptophan + H+ + tRNA(Trp) => PPi + AMP + L-Tryptophanyl-tRNA(Trp)  (cytosol)

17. L-Valine:tRNAVal ligase (AMP-forming), EC 6.1.1.9
   ATP + H+ + L-Valine + tRNA(Val) => PPi + AMP + L-Valyl-tRNA(Val)  (cytosol)

18. L-Aspartate:tRNA(Asp) ligase (AMP-forming), EC 6.1.1.12, 6.1.1.23
   ATP + L-Aspartate + H+ + tRNA(Asp) => PPi + AMP + L-Aspartyl-tRNA(Asp)  (cytosol)